L-threonine biosynthesis in Halarcobacter mediterraneus

Class: Amino-acid biosynthesis. Proteins placed by automatic annotation (unreviewed entries).

Sub-pathway: L-threonine from L-aspartate
Step 1 of 5: aspartate kinase (EC 2.7.2.4). Genes: CP965_09685 (A0A4Q1AT89), CP965_02295 (A0A4Q1B1R6)
  L-aspartate + ATP = 4-phospho-L-aspartate + ADP [RHEA:23776]
Step 2 of 5: aspartate-semialdehyde dehydrogenase (EC 1.2.1.11). Genes: asd (CP965_11165, A0A4V1M160)
  L-aspartate 4-semialdehyde + phosphate + NADP(+) = 4-phospho-L-aspartate + NADPH + H(+) [RHEA:24284]
Step 4 of 5: homoserine kinase (EC 2.7.1.39). Genes: thrB (CP965_05960, A0A4V1M1E1)
  L-homoserine + ATP = O-phospho-L-homoserine + ADP + H(+) [RHEA:13985]

Not placed at a step:
Other members. Genes: CP965_08755 (A0A4Q1B3N1)
